Clusters of the STRING functional association network
Organism: Corchorus capsularis

Photosystem II: CCACVL1_30353, CCACVL1_29744, CCACVL1_29257, CCACVL1_29120, CCACVL1_28242, CCACVL1_26257, CCACVL1_25288, CCACVL1_24661, CCACVL1_24228, CCACVL1_23573, CCACVL1_22825, CCACVL1_22057, CCACVL1_21374, CCACVL1_20856, CCACVL1_20700, CCACVL1_20043, CCACVL1_19833, CCACVL1_15494, CCACVL1_14417, CCACVL1_14396, CCACVL1_12967, CCACVL1_12271, CCACVL1_10433, CCACVL1_09694, CCACVL1_09576, CCACVL1_08127, CCACVL1_05113, CCACVL1_05114, CCACVL1_04210, CCACVL1_03349, CCACVL1_03030, CCACVL1_02768, CCACVL1_02767, CCACVL1_02368, CCACVL1_01352, CCACVL1_01139, CCACVL1_00981, CCACVL1_00860, CCACVL1_00752, CCACVL1_00747, CCACVL1_00448
Photosystem II: CCACVL1_29744, CCACVL1_26257, CCACVL1_24661, CCACVL1_24228, CCACVL1_23573, CCACVL1_22825, CCACVL1_22057, CCACVL1_21374, CCACVL1_20856, CCACVL1_20700, CCACVL1_20043, CCACVL1_15494, CCACVL1_14417, CCACVL1_14396, CCACVL1_12967, CCACVL1_12271, CCACVL1_10433, CCACVL1_09576, CCACVL1_05113, CCACVL1_05114, CCACVL1_04210, CCACVL1_03349, CCACVL1_03030, CCACVL1_02768, CCACVL1_02767, CCACVL1_02368, CCACVL1_01352, CCACVL1_01139, CCACVL1_00981, CCACVL1_00860, CCACVL1_00752, CCACVL1_00747
Photosystem II: CCACVL1_29744, CCACVL1_26257, CCACVL1_24661, CCACVL1_24228, CCACVL1_22825, CCACVL1_22057, CCACVL1_21374, CCACVL1_20856, CCACVL1_20700, CCACVL1_20043, CCACVL1_15494, CCACVL1_14417, CCACVL1_12967, CCACVL1_12271, CCACVL1_10433, CCACVL1_09576, CCACVL1_05113, CCACVL1_04210, CCACVL1_03349, CCACVL1_02768, CCACVL1_02767, CCACVL1_02368, CCACVL1_01352, CCACVL1_01139, CCACVL1_00981, CCACVL1_00860, CCACVL1_00747
tRNA aminoacylation for protein translation: CCACVL1_30254, CCACVL1_29400, CCACVL1_27918, CCACVL1_27764, CCACVL1_27224, CCACVL1_25625, CCACVL1_25240, CCACVL1_24848, CCACVL1_24823, CCACVL1_24822, CCACVL1_24508, CCACVL1_24365, CCACVL1_24271, CCACVL1_23653, CCACVL1_22330, CCACVL1_21241, CCACVL1_21031, CCACVL1_21012, CCACVL1_20238, CCACVL1_19693, CCACVL1_19456, CCACVL1_18518, CCACVL1_18420, CCACVL1_17508, CCACVL1_16221, CCACVL1_15367, CCACVL1_14709, CCACVL1_14612, CCACVL1_14611, CCACVL1_13000, CCACVL1_13004, CCACVL1_12430, CCACVL1_11794, CCACVL1_11793, CCACVL1_11779, CCACVL1_10562, CCACVL1_10465, CCACVL1_10407, CCACVL1_10074, CCACVL1_10073, CCACVL1_09268, CCACVL1_09201, CCACVL1_08239, CCACVL1_06147, CCACVL1_06040, CCACVL1_05972, CCACVL1_05845, CCACVL1_05215, CCACVL1_05104, CCACVL1_04661, CCACVL1_04095, CCACVL1_03772, CCACVL1_03222, CCACVL1_02200, CCACVL1_02011, CCACVL1_01827, CCACVL1_00246
Photosystem II, and Photosystem II PsbX: CCACVL1_29744, CCACVL1_26257, CCACVL1_24661, CCACVL1_22057, CCACVL1_20856, CCACVL1_20700, CCACVL1_20043, CCACVL1_15494, CCACVL1_14417, CCACVL1_12967, CCACVL1_12271, CCACVL1_10433, CCACVL1_09576, CCACVL1_04210, CCACVL1_02768, CCACVL1_02767, CCACVL1_02368, CCACVL1_01352, CCACVL1_01139, CCACVL1_00860, CCACVL1_00747
Photosystem II, and Photosystem II stabilization: CCACVL1_29744, CCACVL1_26257, CCACVL1_22057, CCACVL1_20856, CCACVL1_20043, CCACVL1_15494, CCACVL1_14417, CCACVL1_12967, CCACVL1_10433, CCACVL1_09576, CCACVL1_04210, CCACVL1_02768, CCACVL1_02767, CCACVL1_02368, CCACVL1_01139, CCACVL1_00860
Photosystem I, and Photosystem II PsbX: CCACVL1_29744, CCACVL1_22057, CCACVL1_20856, CCACVL1_20043, CCACVL1_15494, CCACVL1_12967, CCACVL1_10433, CCACVL1_09576, CCACVL1_04210, CCACVL1_02368
Mixed, incl. Photosystem II PsbX, and Light-harvesting complex: CCACVL1_29744, CCACVL1_20856, CCACVL1_15494, CCACVL1_10433, CCACVL1_02368
Cytosolic tRNA aminoacylation, and Anticodon-binding domain of tRNA ligase: CCACVL1_30254, CCACVL1_29400, CCACVL1_27918, CCACVL1_27764, CCACVL1_27224, CCACVL1_25625, CCACVL1_25240, CCACVL1_24848, CCACVL1_24823, CCACVL1_24822, CCACVL1_24508, CCACVL1_24365, CCACVL1_24271, CCACVL1_23653, CCACVL1_22330, CCACVL1_21241, CCACVL1_21031, CCACVL1_21012, CCACVL1_19693, CCACVL1_18518, CCACVL1_18420, CCACVL1_17508, CCACVL1_16221, CCACVL1_15367, CCACVL1_13000, CCACVL1_13004, CCACVL1_12430, CCACVL1_11794, CCACVL1_11793, CCACVL1_11779, CCACVL1_10562, CCACVL1_10465, CCACVL1_10407, CCACVL1_10074, CCACVL1_10073, CCACVL1_09268, CCACVL1_09201, CCACVL1_08239, CCACVL1_06147, CCACVL1_05972, CCACVL1_05845, CCACVL1_05215, CCACVL1_05104, CCACVL1_04661, CCACVL1_04095, CCACVL1_03772, CCACVL1_03222, CCACVL1_02200, CCACVL1_02011, CCACVL1_01827, CCACVL1_00246
Cytosolic tRNA aminoacylation, and Anticodon-binding domain of tRNA ligase: CCACVL1_30254, CCACVL1_29400, CCACVL1_27918, CCACVL1_27224, CCACVL1_25625, CCACVL1_25240, CCACVL1_24848, CCACVL1_24823, CCACVL1_24822, CCACVL1_24508, CCACVL1_24365, CCACVL1_24271, CCACVL1_22330, CCACVL1_21241, CCACVL1_21031, CCACVL1_21012, CCACVL1_19693, CCACVL1_18518, CCACVL1_17508, CCACVL1_15367, CCACVL1_13000, CCACVL1_13004, CCACVL1_12430, CCACVL1_11794, CCACVL1_11793, CCACVL1_11779, CCACVL1_10562, CCACVL1_10465, CCACVL1_10407, CCACVL1_10074, CCACVL1_10073, CCACVL1_09268, CCACVL1_08239, CCACVL1_05845, CCACVL1_05215, CCACVL1_05104, CCACVL1_04661, CCACVL1_04095, CCACVL1_03772, CCACVL1_03222, CCACVL1_02200, CCACVL1_02011, CCACVL1_01827, CCACVL1_00246
Cytosolic tRNA aminoacylation, and Anticodon-binding domain of tRNA ligase: CCACVL1_30254, CCACVL1_29400, CCACVL1_27918, CCACVL1_27224, CCACVL1_25625, CCACVL1_25240, CCACVL1_24848, CCACVL1_24823, CCACVL1_24822, CCACVL1_24508, CCACVL1_24271, CCACVL1_22330, CCACVL1_21241, CCACVL1_21031, CCACVL1_19693, CCACVL1_18518, CCACVL1_17508, CCACVL1_15367, CCACVL1_13000, CCACVL1_13004, CCACVL1_12430, CCACVL1_11794, CCACVL1_11793, CCACVL1_11779, CCACVL1_10562, CCACVL1_10465, CCACVL1_10407, CCACVL1_10074, CCACVL1_10073, CCACVL1_09268, CCACVL1_08239, CCACVL1_05215, CCACVL1_05104, CCACVL1_04095, CCACVL1_03772, CCACVL1_03222, CCACVL1_02011, CCACVL1_01827, CCACVL1_00246
PsbP: CCACVL1_29257, CCACVL1_28242, CCACVL1_25288, CCACVL1_09694, CCACVL1_00448
Mixed, incl. Chloroplast thylakoid membrane protein complex, and PGR5-like protein 1: CCACVL1_24503, CCACVL1_22118, CCACVL1_21861, CCACVL1_17132, CCACVL1_12495, CCACVL1_11437, CCACVL1_09070, CCACVL1_07774, CCACVL1_07705, CCACVL1_04462, CCACVL1_02739
Mixed, incl. Low psii accumulation1 / Rep27, and Beta-carotene isomerase D27-like: CCACVL1_22118, CCACVL1_12495, CCACVL1_11437, CCACVL1_07774, CCACVL1_02739
Cytosolic tRNA aminoacylation: CCACVL1_29400, CCACVL1_27918, CCACVL1_25625, CCACVL1_25240, CCACVL1_24823, CCACVL1_24822, CCACVL1_24508, CCACVL1_24271, CCACVL1_22330, CCACVL1_21241, CCACVL1_21031, CCACVL1_19693, CCACVL1_18518, CCACVL1_17508, CCACVL1_15367, CCACVL1_13000, CCACVL1_13004, CCACVL1_12430, CCACVL1_11793, CCACVL1_11779, CCACVL1_10562, CCACVL1_10465, CCACVL1_10407, CCACVL1_10074, CCACVL1_10073, CCACVL1_09268, CCACVL1_05215, CCACVL1_05104, CCACVL1_04095, CCACVL1_03772, CCACVL1_03222, CCACVL1_02011, CCACVL1_01827, CCACVL1_00246
Chloroplast thylakoid membrane protein complex, and PGR5-like protein 1: CCACVL1_21861, CCACVL1_17132, CCACVL1_09070, CCACVL1_07705, CCACVL1_04462
Mixed, incl. STAS domain, and Inorganic anion exchanger activity: CCACVL1_30095, CCACVL1_29263, CCACVL1_28658, CCACVL1_28027, CCACVL1_27954, CCACVL1_27939, CCACVL1_27687, CCACVL1_26605, CCACVL1_23277, CCACVL1_22078, CCACVL1_20052, CCACVL1_14914, CCACVL1_10957, CCACVL1_10012, CCACVL1_07613
Inorganic anion exchanger activity, and STAS domain: CCACVL1_28658, CCACVL1_27939, CCACVL1_27687, CCACVL1_26605, CCACVL1_22078, CCACVL1_20052, CCACVL1_14914, CCACVL1_10957, CCACVL1_10012
Selenoamino acid metabolism: CCACVL1_29400, CCACVL1_25625, CCACVL1_25240, CCACVL1_24508, CCACVL1_24271, CCACVL1_22330, CCACVL1_21241, CCACVL1_21031, CCACVL1_19693, CCACVL1_18518, CCACVL1_17508, CCACVL1_15367, CCACVL1_13000, CCACVL1_13004, CCACVL1_12430, CCACVL1_11779, CCACVL1_10562, CCACVL1_10465, CCACVL1_10407, CCACVL1_10074, CCACVL1_10073, CCACVL1_09268, CCACVL1_05104, CCACVL1_04095, CCACVL1_03772, CCACVL1_03222
Cytosolic tRNA aminoacylation: CCACVL1_29400, CCACVL1_25625, CCACVL1_25240, CCACVL1_24508, CCACVL1_24271, CCACVL1_22330, CCACVL1_21031, CCACVL1_19693, CCACVL1_18518, CCACVL1_17508, CCACVL1_15367, CCACVL1_13000, CCACVL1_13004, CCACVL1_12430, CCACVL1_11779, CCACVL1_10562, CCACVL1_10465, CCACVL1_10407, CCACVL1_10074, CCACVL1_05104, CCACVL1_03222
Protein DEK, and Polyamine transporter RMV1-like: CCACVL1_17069, CCACVL1_11235, CCACVL1_11237, CCACVL1_09432, CCACVL1_04750
Cytosolic tRNA aminoacylation: CCACVL1_29400, CCACVL1_25625, CCACVL1_25240, CCACVL1_24508, CCACVL1_22330, CCACVL1_21031, CCACVL1_19693, CCACVL1_18518, CCACVL1_17508, CCACVL1_15367, CCACVL1_13000, CCACVL1_13004, CCACVL1_12430, CCACVL1_11779, CCACVL1_05104, CCACVL1_03222
Mixed, incl. Protein targeting to chloroplast, and CCB3/YggT: CCACVL1_29258, CCACVL1_28464, CCACVL1_27126, CCACVL1_27072, CCACVL1_23082, CCACVL1_21988, CCACVL1_20843, CCACVL1_19921, CCACVL1_17924, CCACVL1_17022, CCACVL1_16691, CCACVL1_14853, CCACVL1_14824, CCACVL1_13995, CCACVL1_11643, CCACVL1_10509, CCACVL1_08686, CCACVL1_08094, CCACVL1_02729, CCACVL1_01851, CCACVL1_01151
Protein targeting to chloroplast, and Plastid intermembrane space: CCACVL1_29258, CCACVL1_28464, CCACVL1_27072, CCACVL1_23082, CCACVL1_21988, CCACVL1_19921, CCACVL1_17924, CCACVL1_17022, CCACVL1_16691, CCACVL1_14853, CCACVL1_14824, CCACVL1_13995, CCACVL1_11643, CCACVL1_10509, CCACVL1_08686, CCACVL1_01851
Mixed, incl. GTPase GIMA/IAN/Toc, and Plastid intermembrane space: CCACVL1_29258, CCACVL1_28464, CCACVL1_27072, CCACVL1_23082, CCACVL1_21988, CCACVL1_17022, CCACVL1_16691, CCACVL1_13995, CCACVL1_11643, CCACVL1_10509, CCACVL1_01851
Mixed, incl. Methionyl/Leucyl tRNA synthetase, and tRNA synthetases class I (E and Q), anti-codon binding domain: CCACVL1_25625, CCACVL1_25240, CCACVL1_24508, CCACVL1_21031, CCACVL1_19693, CCACVL1_18518, CCACVL1_15367, CCACVL1_13000, CCACVL1_12430, CCACVL1_03222
GTPase GIMA/IAN/Toc, and Nucleoid organization: CCACVL1_28464, CCACVL1_27072, CCACVL1_23082, CCACVL1_21988, CCACVL1_10509
CCB3/YggT, and Alanine racemase, N-terminal: CCACVL1_27126, CCACVL1_20843, CCACVL1_08094, CCACVL1_02729, CCACVL1_01151
tRNA synthetases class I (E and Q), anti-codon binding domain, and aminoacyl-tRNA synthetase multienzyme complex: CCACVL1_25625, CCACVL1_24508, CCACVL1_19693, CCACVL1_18518, CCACVL1_03222
Mixed, incl. Regulator of chromosome condensation (RCC1) repeat, and NudC family: CCACVL1_30629, CCACVL1_29957, CCACVL1_29437, CCACVL1_29436, CCACVL1_24230, CCACVL1_20790, CCACVL1_19779, CCACVL1_18715, CCACVL1_17888, CCACVL1_15886, CCACVL1_13031, CCACVL1_12720, CCACVL1_10881, CCACVL1_09805, CCACVL1_08723, CCACVL1_08728, CCACVL1_08729, CCACVL1_08424, CCACVL1_08177, CCACVL1_07939, CCACVL1_07094, CCACVL1_06964, CCACVL1_06606, CCACVL1_06170, CCACVL1_04300, CCACVL1_03952, CCACVL1_03868, CCACVL1_01999, CCACVL1_01679, CCACVL1_01645, CCACVL1_00396
Regulator of chromosome condensation (RCC1) repeat, and NudC family: CCACVL1_30629, CCACVL1_29957, CCACVL1_29437, CCACVL1_29436, CCACVL1_24230, CCACVL1_20790, CCACVL1_18715, CCACVL1_15886, CCACVL1_13031, CCACVL1_12720, CCACVL1_10881, CCACVL1_09805, CCACVL1_08723, CCACVL1_08728, CCACVL1_08729, CCACVL1_08424, CCACVL1_08177, CCACVL1_06964, CCACVL1_06606, CCACVL1_06170, CCACVL1_04300, CCACVL1_03952, CCACVL1_03868, CCACVL1_01999, CCACVL1_01679, CCACVL1_00396
Regulator of chromosome condensation (RCC1) repeat, and Ysc84 actin-binding domain: CCACVL1_30629, CCACVL1_29957, CCACVL1_29437, CCACVL1_29436, CCACVL1_24230, CCACVL1_20790, CCACVL1_18715, CCACVL1_15886, CCACVL1_13031, CCACVL1_12720, CCACVL1_08177, CCACVL1_06964, CCACVL1_06606, CCACVL1_04300, CCACVL1_03952, CCACVL1_01999, CCACVL1_00396
Regulator of chromosome condensation (RCC1) repeat: CCACVL1_29437, CCACVL1_29436, CCACVL1_24230, CCACVL1_13031, CCACVL1_12720, CCACVL1_08177, CCACVL1_06964, CCACVL1_06606
FYVE zinc finger: CCACVL1_29957, CCACVL1_20790, CCACVL1_18715, CCACVL1_15886, CCACVL1_04300, CCACVL1_03952, CCACVL1_01999
Negative regulation of microtubule depolymerization, and NudC family: CCACVL1_08729, CCACVL1_08424, CCACVL1_06170, CCACVL1_03868, CCACVL1_01679
Mixed, incl. Ethylene-responsive transcription factor, and Zinc finger, Dof-type: CCACVL1_30731, CCACVL1_30637, CCACVL1_28514, CCACVL1_28127, CCACVL1_27529, CCACVL1_27531, CCACVL1_26913, CCACVL1_26809, CCACVL1_26379, CCACVL1_25006, CCACVL1_24798, CCACVL1_24303, CCACVL1_24113, CCACVL1_22889, CCACVL1_22841, CCACVL1_22637, CCACVL1_21836, CCACVL1_21665, CCACVL1_21484, CCACVL1_21246, CCACVL1_21195, CCACVL1_20943, CCACVL1_20572, CCACVL1_20347, CCACVL1_19519, CCACVL1_19436, CCACVL1_19394, CCACVL1_19395, CCACVL1_19393, CCACVL1_19032, CCACVL1_18624, CCACVL1_17982, CCACVL1_17981, CCACVL1_17465, CCACVL1_15815, CCACVL1_15698, CCACVL1_14176, CCACVL1_14038, CCACVL1_11475, CCACVL1_11341, CCACVL1_10450, CCACVL1_10230, CCACVL1_10105, CCACVL1_09519, CCACVL1_08825, CCACVL1_08098, CCACVL1_07523, CCACVL1_06581, CCACVL1_06470, CCACVL1_06143, CCACVL1_05850, CCACVL1_05806, CCACVL1_05742, CCACVL1_05012, CCACVL1_03454, CCACVL1_02862, CCACVL1_02563, CCACVL1_02564, CCACVL1_01601
Mixed, incl. Ethylene-responsive transcription factor, and Zinc finger, Dof-type: CCACVL1_30731, CCACVL1_30637, CCACVL1_28514, CCACVL1_28127, CCACVL1_27531, CCACVL1_26913, CCACVL1_26809, CCACVL1_26379, CCACVL1_25006, CCACVL1_24798, CCACVL1_24113, CCACVL1_22841, CCACVL1_21665, CCACVL1_21484, CCACVL1_21246, CCACVL1_21195, CCACVL1_20572, CCACVL1_20347, CCACVL1_19519, CCACVL1_19436, CCACVL1_19394, CCACVL1_19395, CCACVL1_19393, CCACVL1_19032, CCACVL1_18624, CCACVL1_17982, CCACVL1_17981, CCACVL1_17465, CCACVL1_15815, CCACVL1_14176, CCACVL1_14038, CCACVL1_11475, CCACVL1_11341, CCACVL1_10450, CCACVL1_10230, CCACVL1_10105, CCACVL1_09519, CCACVL1_08825, CCACVL1_08098, CCACVL1_07523, CCACVL1_06581, CCACVL1_06470, CCACVL1_06143, CCACVL1_05850, CCACVL1_05806, CCACVL1_05742, CCACVL1_05012, CCACVL1_03454, CCACVL1_02563, CCACVL1_02564, CCACVL1_01601
Mixed, incl. Zinc finger, Dof-type, and Histone phosphorylation: CCACVL1_30731, CCACVL1_30637, CCACVL1_28514, CCACVL1_28127, CCACVL1_26913, CCACVL1_26809, CCACVL1_26379, CCACVL1_25006, CCACVL1_24798, CCACVL1_22841, CCACVL1_21484, CCACVL1_21246, CCACVL1_21195, CCACVL1_20347, CCACVL1_19519, CCACVL1_19436, CCACVL1_19393, CCACVL1_19032, CCACVL1_18624, CCACVL1_17465, CCACVL1_15815, CCACVL1_14176, CCACVL1_14038, CCACVL1_11475, CCACVL1_11341, CCACVL1_10450, CCACVL1_10230, CCACVL1_10105, CCACVL1_09519, CCACVL1_08825, CCACVL1_08098, CCACVL1_07523, CCACVL1_06581, CCACVL1_06470, CCACVL1_06143, CCACVL1_05850, CCACVL1_05806, CCACVL1_05742, CCACVL1_05012, CCACVL1_03454, CCACVL1_01601
Mixed, incl. Zinc finger, Dof-type, and Histone phosphorylation: CCACVL1_30731, CCACVL1_30637, CCACVL1_28127, CCACVL1_26913, CCACVL1_26809, CCACVL1_26379, CCACVL1_25006, CCACVL1_24798, CCACVL1_21484, CCACVL1_21246, CCACVL1_21195, CCACVL1_20347, CCACVL1_19519, CCACVL1_19436, CCACVL1_19393, CCACVL1_18624, CCACVL1_17465, CCACVL1_15815, CCACVL1_14176, CCACVL1_14038, CCACVL1_11475, CCACVL1_10450, CCACVL1_10230, CCACVL1_10105, CCACVL1_09519, CCACVL1_07523, CCACVL1_06581, CCACVL1_06470, CCACVL1_05850, CCACVL1_05806, CCACVL1_05742, CCACVL1_05012, CCACVL1_03454, CCACVL1_01601
Mixed, incl. Histone phosphorylation, and Zinc finger, Dof-type: CCACVL1_30731, CCACVL1_28127, CCACVL1_26809, CCACVL1_26379, CCACVL1_25006, CCACVL1_24798, CCACVL1_21484, CCACVL1_21246, CCACVL1_21195, CCACVL1_20347, CCACVL1_19519, CCACVL1_19436, CCACVL1_19393, CCACVL1_18624, CCACVL1_14176, CCACVL1_14038, CCACVL1_11475, CCACVL1_10450, CCACVL1_10230, CCACVL1_10105, CCACVL1_09519, CCACVL1_07523, CCACVL1_06581, CCACVL1_06470, CCACVL1_05850, CCACVL1_05742, CCACVL1_05012, CCACVL1_03454, CCACVL1_01601
